Organism: Magnolia biondii
Source: MapMan bin assignment (PLAZA 5.0)

Genes assigned to this bin (1):
- MBI16_g18205_MAGBIO

MapMan bin: Carbohydrate metabolism > starch metabolism > biosynthesis > ISA1-ISA2 isoamylase-type starch debranching complex > component ISA1
Identifier: 3.2.2.6.1
Parent bin: Carbohydrate metabolism > starch metabolism > biosynthesis > ISA1-ISA2 isoamylase-type starch debranching complex
